A KEGG organism pathway
Organism: Jeongeupia wiesaeckerbachi (Prokaryotes > Bacteria > Betaproteobacteria > Jeongeupia)
Projected from a reference pathway through KEGG orthologs, so not all of it need apply to this organism.
Only part of this genome's gene assignments is listed here.

[Interactions and regulation (reference wiring, genes placed by orthology)]
ptsP activates ptsP by phosphorylation.
D-Glucose is linked to ptsG (relation type not given).
ptsG is linked to D-Glucose 6-phosphate (relation type not given).
N-Acetyl-D-glucosamine is linked to nagE (relation type not given).
nagE is linked to N-Acetyl-D-glucosamine 6-phosphate (relation type not given).
Maltose/D-Glucose is linked to malX (relation type not given).
malX is linked to Maltose 6'-phosphate/D-Glucose 6-phosphate (relation type not given).
N-Acetyl-D-galactosamine is linked to the complex of agaV + R0382_001950 [agaE] + agaW + agaF (relation type not given).
The complex of agaV + R0382_001950 [agaE] + agaW + agaF is linked to N-Acetyl-D-galactosamine 6-phosphate (relation type not given).
D-Galactosamine is linked to agaF (relation type not given).
agaF is linked to D-Galactosamine 6-phosphate (relation type not given).
Nitrogen is linked to ptsN (relation type not given).
N-Acetylmuramate is linked to murP (relation type not given).
murP is linked to N-Acetylmuramic acid 6-phosphate (relation type not given).

[Genes]
agaF (R0382_001951): N-acetylgalactosamine PTS system EIIA component [K02744; EC 2.7.1.-]
agaV (R0382_001948): N-acetylgalactosamine PTS system EIIB component [K02745; EC 2.7.1.-]
agaW (R0382_001949): N-acetylgalactosamine PTS system EIIC component [K02746]
R0382_001950: PTS system mannose/fructose/sorbose family transporter subunit IID [K02747]
ptsG (R0382_001127): glucose PTS system EIICB or EIICBA component [K02779; EC 2.7.1.199]
malX (R0382_001177): maltose/glucose PTS system EIICB component [K02791; EC 2.7.1.199, 2.7.1.208]
nagE (R0382_002705): N-acetylglucosamine PTS system EIICBA or EIICB component [K02804; EC 2.7.1.193]
ptsN (R0382_000721): nitrogen PTS system EIIA component [K02806; EC 2.7.1.-]
ptsP (R0382_001441): phosphoenolpyruvate-protein phosphotransferase (PTS system enzyme I) [K08483; EC 2.7.3.9]
murP (R0382_000263): N-acetylmuramic acid PTS system EIICB component [K11192; EC 2.7.1.192]
ptsP (R0382_001128): multiphosphoryl transfer protein [K23993; EC 2.7.3.9, 2.7.1.202]

The pathway described above: Phosphotransferase system (PTS) - Jeongeupia wiesaeckerbachi
KEGG pathway jwk02060
Class: Environmental Information Processing > Membrane transport

The phosphoenolpyruvate (PEP)-dependent phosphotransferase system (PTS) is a major mechanism used by bacteria for uptake of carbohydrates, particularly hexoses, hexitols, and disaccharides, where the source of energy is from PEP. The PTS consists of two general components, enzyme I (EI) and histidine phosphocarrier protein (HPr), and of membrane-bound sugar specific permeases (enzymes II). Each enzyme II (EII) complex consists of one or two hydrophobic integral membrane domains (domains C and D) and two hydrophilic domains (domains A and B). EII complexes may exist as distinct proteins or as a single multidomain protein. The PTS catalyzes the uptake of carbohydrates and their conversion into their respective phosphoesters during transport. There are four successive phosphoryl transfers in the PTS. Initial autophosphorylation of EI, using PEP as a substrate, is followed by transfer of the phosphoryl group from EI to HPr. EIIA catalyzes the self-phosphoryl transfer from HPr after which the phosphoryl group is transferred to histidine or cysteine residues of EIIB. The sugar is transported through the membrane-bound EIIC and is phosphorylated by the appropriate sugar-specific EIIB.
